One subsystem of 357240.5 (emmamglass/ProbioticsAndWomensHealth), a genome-scale metabolic model of Franconibacter helveticus: 20 reactions and 31 genes.
The model file names no subsystems; reactions are grouped by the subsystem or pathway that their identifiers have in BiGG, VMH, KEGG or MetaCyc, so a group may be only a fragment of its pathway.
Gene identifiers with a prefix, such as pdz:HHA33_00760, appear to be sequence matches in KEGG and can belong to other species.

1. NAD diphosphatase, EC 3.6.1.22, 3.6.1.9
   H2O + NAD -> AMP + 2 H+ + Nicotinamide ribonucleotide  (cytosol)
   Genes: mpa:MAP_3299c or pdz:HHA33_00760 or csz:CSSP291_02645

2. Atp:Nicotinamide-Nucleotide Adenylyltransferase, Nucleus, EC 2.7.7.1, 2.7.7.18
   Nicotinamide ribonucleotide + ATP <-> NAD + PPi  (cytosol)
   Genes: gdj:Gdia_1083 or cmw:AFK63_12865 or esa:ESA_03362

3. Nicotinamide-D-ribonucleotide amidohydrolase, EC 3.5.1.42
   H2O + Nicotinamide ribonucleotide <-> NH3 + Nicotinate ribonucleotide  (cytosol)
   Genes: swp:swp_2051 or cmw:AFK63_02940 or pgz:C2E15_01340

4. Atp:Nicotinamide-Nucleotide Adenylyltransferase, Nucleus, EC 2.7.7.1, 2.7.7.18
   Nicotinate ribonucleotide + ATP -> Deamido-NAD + PPi  (cytosol)
   Genes: gdj:Gdia_1083 or cmw:AFK63_12865 or esa:ESA_03362

5. Nad(+) Synthetase, EC 6.3.1.5, 6.3.5.1
   ATP + NH3 + Deamido-NAD -> NAD + PPi + AMP + 2 H+  (cytosol)
   Genes: esa:ESA_02148

6. Deamino-NAD+ nucleotidohydrolase, EC 3.6.1.22, 3.6.1.9
   H2O + Deamido-NAD <-> AMP + 2 H+ + Nicotinate ribonucleotide  (cytosol)
   Genes: mpa:MAP_3299c or pdz:HHA33_00760 or csz:CSSP291_02645

7. Nicotinate D-ribonucleotide phosphohydrolase, EC 3.1.3.5
   H2O + Nicotinate ribonucleotide -> Phosphate + Nicotinate D-ribonucleoside  (cytosol)
   Genes: cmw:AFK63_15550 or bana:BARAN1_0251 or esa:ESA_04342 or lax:APT61_04735 or csj:CSK29544_04069

8. Nicotinate D-ribonucleoside:orthophosphate ribosyltransferase, EC 2.4.2.1
   Nicotinate D-ribonucleoside + Phosphate <-> Niacin + H+ + Ribose 1-phosphate  (cytosol)
   Genes: apv:Apar_0977 or ror:RORB6_15280

9. Nicotinate Phosphoribosyltransferase, EC 2.4.2.11
   PPi + Nicotinate ribonucleotide <-> PRPP + Niacin  (cytosol)
   Genes: aaxa:NCTC10138_01451 or cmw:AFK63_11520

10. Nicotinamide-D-Ribonucleotide:Diphosphate Phospho-Alpha-D-Ribosyltransferase, EC 2.4.2.12
   PRPP + Nicotinamide -> PPi + Nicotinamide ribonucleotide  (cytosol)
   Genes: ahn:NCTC12129_00425

11. Nicotinamide ribonucleotide phosphohydrolase, EC 3.1.3.5
   H2O + Nicotinamide ribonucleotide <-> Phosphate + N-Ribosylnicotinamide  (cytosol)
   Genes: cmw:AFK63_15550 or bana:BARAN1_0251 or esa:ESA_04342 or lax:APT61_04735 or csj:CSK29544_04069

12. N-Ribosylnicotinamide:orthophosphate ribosyltransferase, EC 2.4.2.1
   N-Ribosylnicotinamide + Phosphate <-> Nicotinamide + H+ + Ribose 1-phosphate  (cytosol)
   Genes: apv:Apar_0977 or ror:RORB6_15280

13. Nicotinamidase, EC 3.5.1.19, 3.5.1.4
   H2O + Nicotinamide <-> NH3 + Niacin  (cytosol)
   Genes: tpaf:A3L08_03795 or csz:CSSP291_10280

14. ATP:N-ribosylnicotinamide 5'-phosphotransferase, EC 2.7.1.22
   ATP + N-Ribosylnicotinamide <-> ADP + H+ + Nicotinamide ribonucleotide  (cytosol)
   Genes: esa:ESA_03362

15. N-ribosylnicotinamide ribohydrolase, EC 3.2.2.-, 3.2.2.1
   H2O + N-Ribosylnicotinamide -> beta-D-Ribofuranose + H+ + Nicotinamide  (cytosol)
   Genes: ppe:PEPE_0161

16. L-Aspartate Oxidase, EC 1.4.3.16
   O2 + L-Aspartate -> H2O2 + Iminoaspartate  (cytosol)
   Genes: esa:ESA_00684

17. Quinolinate Synthase, EC 2.5.1.72
   Iminoaspartate + Glycerone-phosphate -> Quinolinate + 2 H2O + Phosphate + H+  (cytosol)
   Genes: saga:M5M_19155 or eec:EcWSU1_01293

18. Nad(P)(+) Transhydrogenase (B-Specific), EC 1.6.1.1, 1.6.1.2, 1.6.1.3
   NAD + NADPH <-> NADH + NADP  (cytosol)
   Genes: cmw:AFK63_17525 or esh:C1N69_10020 or efe:EFER_1435

19. Rxnbwi-19.X, EC 2.7.1.23
   ATP + NAD <-> NADP + ADP + H+  (cytosol)
   Genes: buf:D8682_21070

20. 2,6-dihydroxypseudooxynicotinehydrolase, EC 3.7.1.-, 3.7.1.19
   2,6-Dihydroxypseudooxynicotine + H2O <-> 4-Methylaminobutyrate + 2,6-Dihydroxypyridine + H+  (cytosol)
   Genes: nca:Noca_0613

Genes: gdj:Gdia_1083, cmw:AFK63_12865, esa:ESA_03362, esa:ESA_02148, apv:Apar_0977, ror:RORB6_15280, swp:swp_2051, cmw:AFK63_02940, pgz:C2E15_01340, cmw:AFK63_15550, bana:BARAN1_0251, esa:ESA_04342, lax:APT61_04735, csj:CSK29544_04069, saga:M5M_19155, eec:EcWSU1_01293, mpa:MAP_3299c, pdz:HHA33_00760, csz:CSSP291_02645, esa:ESA_00684, ahn:NCTC12129_00425, ppe:PEPE_0161, cmw:AFK63_17525, esh:C1N69_10020, efe:EFER_1435, aaxa:NCTC10138_01451, cmw:AFK63_11520, tpaf:A3L08_03795, csz:CSSP291_10280, buf:D8682_21070, nca:Noca_0613

Subsystem: Nicotinate and nicotinamide metabolism